Histidine metabolism in Yersinia pestis CO92
Subsystem of EMBL GEMs Yersinia pestis CO92, a genome-scale metabolic model of Yersinia pestis CO92. It holds 15 reactions and 14 genes.
The model file names no subsystems; reactions are grouped by the subsystem or pathway that their identifiers have in BiGG, VMH, KEGG or MetaCyc, so a group may be only a fragment of its pathway.

1. Phosphoribosylpyrophosphate synthetase (PRPPS), EC 2.7.6.1
   ATP + Alpha-D-Ribose 5-phosphate ⇌ AMP + H+ + 5-Phospho-alpha-D-ribose 1-diphosphate  (cytosol)
   Genes: YP_002346999.1

2. ATP phosphoribosyltransferase (ATPPRT), EC 2.4.2.17
   ATP + 5-Phospho-alpha-D-ribose 1-diphosphate → Diphosphate + 1-(5-Phosphoribosyl)-ATP  (cytosol)
   Genes: YP_002346565.1

3. Phosphoribosyl-ATP pyrophosphatase (PRATPP), EC 3.6.1.31
   H2O + 1-(5-Phosphoribosyl)-ATP → H+ + Diphosphate + 1-(5-Phosphoribosyl)-AMP  (cytosol)
   Genes: YP_002346558.1

4. Phosphoribosyl-AMP cyclohydrolase (PRAMPC), EC 3.5.4.19
   H2O + 1-(5-Phosphoribosyl)-AMP → 1-(5-Phosphoribosyl)-5-[(5-phosphoribosylamino)methylideneamino]imidazole-4-carboxamide  (cytosol)
   Genes: YP_002346558.1

5. 1-(5-phosphoribosyl)-5-[(5-phosphoribosylamino)methylideneamino)imidazole-4-carboxamide isomerase (PRMICI), EC 5.3.1.16
   1-(5-Phosphoribosyl)-5-[(5-phosphoribosylamino)methylideneamino]imidazole-4-carboxamide ⇌ 5-[(5-phospho-1-deoxyribulos-1-ylamino)methylideneamino]-1-(5-phosphoribosyl)imidazole-4-carboxamide  (cytosol)
   Genes: YP_002346560.1

6. Imidazole-glycerol-3-phosphate synthase (IG3PS), EC 4.1.3.-
   L-Glutamine + 5-[(5-phospho-1-deoxyribulos-1-ylamino)methylideneamino]-1-(5-phosphoribosyl)imidazole-4-carboxamide → 5-Amino-1-(5-Phospho-D-ribosyl)imidazole-4-carboxamide + D-erythro-1-(Imidazol-4-yl)glycerol 3-phosphate + L-Glutamate + H+  (cytosol)
   Genes: YP_002346559.1 and YP_002346561.1

7. Imidazoleglycerol-phosphate dehydratase (IGPDH), EC 4.2.1.19
   D-erythro-1-(Imidazol-4-yl)glycerol 3-phosphate → H2O + 3-(Imidazol-4-yl)-2-oxopropyl phosphate  (cytosol)
   Genes: YP_002346562.1

8. Histidinol-phosphate transaminase (HSTPT), EC 2.6.1.9
   L-Glutamate + 3-(Imidazol-4-yl)-2-oxopropyl phosphate → 2-Oxoglutarate + L-Histidinol phosphate  (cytosol)
   Genes: YP_002346563.1

9. Histidinol-phosphatase (HISTP), EC 3.1.3.15
   H2O + L-Histidinol phosphate → L-Histidinol + Phosphate  (cytosol)
   Genes: YP_002346562.1

10. Histidinol dehydrogenase (HISTD), EC 1.1.1.23
   H2O + L-Histidinol + 2 NAD+ → 3 H+ + L-Histidine + 2 NADH  (cytosol)
   Genes: YP_002346564.1

11. Histidase r (HISDr), EC 4.3.1.3
   L-Histidine → Ammonium + Urocanate  (cytosol)
   Genes: YP_002348882.1

12. Urocanase (URCN), EC 4.2.1.49
   H2O + Urocanate → 4-Imidazolone-5-propanoate  (cytosol)
   Genes: YP_002348883.1

13. Imidazolonepropionase (IZPN), EC 3.5.2.7
   H2O + 4-Imidazolone-5-propanoate → H+ + N-Formimidoyl-L-glutamate  (cytosol)
   Genes: YP_002346959.1

14. FORGLUIH, EC 3.5.3.13
   2 H+ + H2O + N-Formimidoyl-L-glutamate → Ammonia + N-Formyl-L-glutamate  (cytosol)
   Genes: YP_002346961.1

15. N-Formyl-L-glutamate amidohydrolase (NFORGLUAH), EC 3.5.1.68
   H2O + N-Formyl-L-glutamate → Formate + L-Glutamate + 2 H+  (cytosol)
   Genes: YP_002346958.1